EMBL GEMs Sinomonas atrocyanea KCTC 3377: Alanine and Aspartate Metabolism
Organism: Sinomonas atrocyanea KCTC 3377
10 reactions and 11 genes.
The model file names no subsystems; reactions are grouped by the subsystem or pathway that their identifiers have in BiGG, VMH, KEGG or MetaCyc, so a group may be only a fragment of its pathway.

1. Alanine racemase, EC 5.1.1.1
   L-Alanine ⇌ D-Alanine  (cytosol)
   Genes: WP_066502584.1

2. L-alanine transaminase, EC 2.6.1.2
   2-Oxoglutarate + L-Alanine ⇌ L-Glutamate + Pyruvate  (cytosol)
   Genes: WP_066499053.1

3. Aspartate transaminase, EC 2.6.1.1
   2-Oxoglutarate + L-Aspartate ⇌ L-Glutamate + Oxaloacetate  (cytosol)
   Genes: WP_066494148.1 or WP_066497855.1 or WP_066499053.1 or WP_066499608.1 or WP_066502560.1

4. Aspartate semialdehyde dehydrogenase  irreversible, EC 1.2.1.11
   4-Phospho-L-aspartate + H+ + NADPH → L-Aspartate 4-semialdehyde + NADP+ + Phosphate  (cytosol)
   Genes: WP_084249571.1

5. L-asparaginase, EC 3.5.1.38
   L-Asparagine + H2O → L-Aspartate + Ammonium  (periplasm)

6. L-asparaginase, EC 3.5.1.38
   L-Asparagine + H2O → L-Aspartate + Ammonium  (cytosol)
   Genes: WP_066501539.1

7. Asparagine synthase (glutamine-hydrolysing), EC 6.3.5.4
   L-Aspartate + ATP + L-Glutamine + H2O → AMP + L-Asparagine + L-Glutamate + H+ + Diphosphate  (cytosol)
   Genes: WP_066497964.1

8. Asparagine synthetase, EC 6.3.1.1
   L-Aspartate + ATP + Ammonium → AMP + L-Asparagine + H+ + Diphosphate  (cytosol)
   Genes: WP_066501539.1

9. L-aspartate oxidase, EC 1.4.3.2
   L-Aspartate + H2O + O2 → Hydrogen peroxide + Ammonium + Oxaloacetate  (cytosol)
   Genes: WP_084249487.1

10. L-aspartase, EC 4.3.1.1
   L-Aspartate → Fumarate + Ammonium  (cytosol)
   Genes: WP_084249484.1